Synthesis of dolichyl-phosphate mannose

Organism: Mus musculus
Source: Reactome R-MMU-162699; GO: dolichol-linked oligosaccharide biosynthetic process (GO:0006488)

Inferred computationally, by protein orthology, from the curated human pathway; names of forms and residue numbers follow that pathway's proteins.

Part of: Post-translational modification: synthesis of GPI-anchored proteins; Synthesis of substrates in N-glycan biosythesis

PMID: 10835346, 11102867

Steps:

1. dolichyl phosphate + GDP-alpha-D-mannose -> dolichyl phosphate D-mannose
Equation: DOLP [cytoplasmic side of endoplasmic reticulum membrane] + GDP-Man [cytosol] -> GDP [cytosol] + DOLP-Man [cytoplasmic side of endoplasmic reticulum membrane]
Catalysed by: DPM1:DPM2:DPM3 [endoplasmic reticulum membrane], dolichyl-phosphate beta-D-mannosyltransferase activity (active unit: DPM1) (EC 2.4.1.83)
Where:
  DOLP = dolichyl phosphate(2-)
  GDP-Man = GDP-alpha-D-mannose(2-)
  DOLP-Man = dolichyl beta-D-mannosyl phosphate(1-)
  DPM1:DPM2:DPM3 = complex of DPM3, DPM1, DPM2
PMID: 10835346

Members (3): Dpm1, Dpm2, Dpm3